# Viral life cycle - HIV-1 - Pungitius pungitius (ninespine stickleback)
KEGG pathway ppug03250
Organism: Pungitius pungitius (ninespine stickleback) (Eukaryotes > Animals > Fishes > other Teleostei)
Projected from a reference pathway through KEGG orthologs, so not all of it need apply to this organism.
Class: Genetic Information Processing > Information processing in viruses

Interactions and regulation (reference wiring, genes placed by orthology):
- Key: -> activation, -| inhibition, => induced expression, =| repressed expression, --- binding, -+- dissociation, ..> indirect effect, -/- lost interaction, ... state change.
- hgs --- tsg101a
- tnpo3 --- cpsf6/119195791 [CPSF6_7]
- cpsf6/119195791 [CPSF6_7] --- tnpo3
- ran --- xpo1b/xpo1a
- aff4 --- cdk9; ccnt1/ccnt2a/119200380 [CCNT]; ell group (ell, ell2, 119195922 [ELL], 119197300 [ELL], 119227370 [ELL]); mllt1a/mllt3
- cdk9 phosphorylates nelfa group (nelfa, nelfb, nelfcd, nelfe) and supt4h1/supt5h

Genes:
- furinb (119195579): furin [K01349; EC 3.4.21.75]
- furina (119199036): furin [K01349; EC 3.4.21.75]
- cdk9 (119226276): cyclin-dependent kinase 9 [K02211; EC 2.7.11.22, 2.7.11.23]
- 119198064: C-C chemokine receptor type 1-like isoform X1 [K04180]
- 119198065: C-C chemokine receptor type 1 isoform X1 [K04180]
- 119209191: C-X-C chemokine receptor type 4-like [K04189]
- 119229368: C-X-C chemokine receptor type 4-like [K04189]
- ep300a (119212555): histone acetyltransferase p300 isoform X1 [K04498; EC 2.3.1.48]
- crebbpa (119218111): CREB-binding protein isoform X1 [K04498; EC 2.3.1.48]
- crebbpb (119220189): CREB binding protein b isoform X1 [K04498; EC 2.3.1.48]
- ep300b (119220793): histone acetyltransferase p300 [K04498; EC 2.3.1.48]
- kat2b (119219596): histone acetyltransferase KAT2B [K06062; EC 2.3.1.48]
- kat2a (119220663): histone acetyltransferase KAT2A [K06062; EC 2.3.1.48]
- cd4-1 (119197243): CD4-1 molecule [K06454]
- ran (119210562): GTP-binding nuclear protein Ran [K07936]
- pin1 (119218637): peptidyl-prolyl cis-trans isomerase NIMA-interacting 1 [K09578; EC 5.2.1.8]
- map1ab (119195627): microtubule-associated protein 1A isoform X1 [K10429]
- map1sa (119216400): microtubule-associated protein 1B [K10429]
- map1b (119226436): microtubule-associated protein 1B [K10429]
- 119227659: microtubule-associated protein 1B-like [K10429]
- map1aa (119228812): microtubule-associated protein 1A isoform X2 [K10429]
- smarcb1a (119224897): SWI/SNF-related matrix-associated actin-dependent regulator of chromatin subfamily B member 1-A isoform X1 [K11648]
- smarcb1b (119226723): SWI/SNF-related matrix-associated actin-dependent regulator of chromatin subfamily B member 1b [K11648]
- ranbp2 (119228452): E3 SUMO-protein ligase RanBP2 [K12172; EC 2.3.2.-]
- hgs (119220342): hepatocyte growth factor-regulated tyrosine kinase substrate [K12182]
- tsg101a (119196405): ESCRT-I complex subunit TSG101 [K12183]
- 119222359: charged multivesicular body protein 4A/B [K12194]
- chmp4ba (119229588): charged multivesicular body protein 4A/B [K12194]
- 119220443: charged multivesicular body protein 6 [K12195]
- vps4a (119196115): vacuolar protein sorting-associated protein 4A isoform X1 [K12196]
- vps4b (119209463): vacuolar protein sorting-associated protein 4B isoform X1 [K12196]
- 119216202: vacuolar protein sorting-associated protein 4B-like isoform X1 [K12196]
- pdcd6ip (119219398): programmed cell death 6-interacting protein [K12200]
- xpo1b (119214131): exportin-1 isoform X1 [K14290]
- xpo1a (119217873): exportin-1 [K14290]
- nup153 (119219263): nuclear pore complex protein Nup153 [K14296]
- 119195791: cleavage and polyadenylation specificity factor subunit 6/7 [K14398]
- cpsf6 (119210197): cleavage and polyadenylation specificity factor subunit 6/7 [K14398]
- supt4h1 (119215066): transcription elongation factor SPT4 [K15171]
- supt5h (119210516): transcription elongation factor SPT5 [K15172]
- nelfa (119222099): negative elongation factor A isoform X1 [K15179]
- nelfb (119225304): negative elongation factor B [K15180]
- nelfcd (119230124): negative elongation factor C/D [K15181]
- nelfe (119219096): negative elongation factor E [K15182]
- 119195922: RNA polymerase II elongation factor ELL [K15183]
- 119197300: RNA polymerase II elongation factor ELL2-like [K15183]
- ell (119216790): RNA polymerase II elongation factor ELL [K15183]
- 119227370: RNA polymerase II elongation factor ELL-like isoform X1 [K15183]
- ell2 (119229791): RNA polymerase II elongation factor ELL2 [K15183]
- aff4 (119215111): AF4/FMR2 family member 4 isoform X1 [K15185]
- mllt1a (119216884): protein ENL isoform X1 [K15187]
- mllt3 (119223421): protein AF-9 isoform X1 [K15187]
- 119200380: cyclin-T2-like [K15188]
- ccnt1 (119222782): cyclin-T1 isoform X1 [K15188]
- ccnt2a (119228445): cyclin-T2a isoform X1 [K15188]
- tnpo3 (119210965): transportin-3 [K15436]
- bicd1a (119196078): protein bicaudal D [K18739]
- 119210731: protein bicaudal D [K18739]
- zgc:162200 (119222232): protein bicaudal D [K18739]
- bicd2b (119229699): protein bicaudal D [K18739]
- samhd1a (119222195): deoxynucleoside triphosphate triphosphohydrolase SAMHD1-like [K22544; EC 3.1.5.-]
- 119222196: deoxynucleoside triphosphate triphosphohydrolase SAMHD1-like [K22544; EC 3.1.5.-]
- 119222197: deoxynucleoside triphosphate triphosphohydrolase SAMHD1-like [K22544; EC 3.1.5.-]
- 119222198: deoxynucleoside triphosphate triphosphohydrolase SAMHD1-like [K22544; EC 3.1.5.-]
- psip1a (119218253): PC4 and SFRS1 interacting protein 1a isoform X1 [K25057]
- serinc5 (119224648): serine incorporator 5 [K25655]
- serinc3 (119194294): serine incorporator 3 [K25661]
- fez1 (119215052): fasciculation and elongation protein zeta-1 [K25663]
- mdfic (119211354): MyoD family inhibitor domain-containing protein [K27688]
